A KEGG organism pathway
Organism: Prochlorococcus marinus MIT 9303 (Prokaryotes > Bacteria > Cyanobacteriota > Prochlorococcus)
Projected from a reference pathway through KEGG orthologs, so not all of it need apply to this organism.

Reactions
gamma-L-Glutamyl-L-cysteine => Glutathione. ATP + gamma-L-Glutamyl-L-cysteine + Glycine <=> ADP + Orthophosphate + Glutathione (R00497, EC 6.3.2.3). Catalysed by glutathione synthase: gshB (P9303_27361).
5-Oxoproline => L-Glutamate. ATP + 5-Oxoproline + 2 H2O <=> ADP + Orthophosphate + L-Glutamate (R00251, EC 3.5.2.9). Catalysed by 5-oxoprolinase (ATP-hydrolysing): P9303_20111.
NADPH + Glutathione disulfide => NADP+ + Glutathione. 2 Glutathione + NADP+ <=> Glutathione disulfide + NADPH + H+ (R00115, EC 1.8.1.7). Catalysed by glutathione reductase (NADPH): gor (P9303_18091).
Glutathione => Glutathione disulfide. Hydrogen peroxide + 2 Glutathione <=> Glutathione disulfide + 2 H2O (R00274, EC 1.11.1.9). Catalysed by glutathione peroxidase: btuE (P9303_01621).
Cys-Gly => Glycine + L-Cysteine. Cys-Gly + H2O <=> L-Cysteine + Glycine (R00899, EC 3.4.11.1, 3.4.11.2). Catalysed by leucyl aminopeptidase: pepB (P9303_05571); aminopeptidase N: pepN (P9303_10001).
RX + Glutathione => R-S-Glutathione. RX + Glutathione <=> Halide + R-S-Glutathione (R03522, EC 2.5.1.18). Catalysed by glutathione S-transferase: P9303_10551, P9303_18071, P9303_26121, P9303_27941.
R-S-Cysteinylglycine => S-Substituted L-cysteine + Glycine. R-S-Cysteinylglycine + H2O <=> S-Substituted L-cysteine + Glycine (R04951, EC 3.4.11.1, 3.4.11.2). Catalysed by leucyl aminopeptidase: pepB; aminopeptidase N: pepN.
NADP+ => NADPH. Isocitrate + NADP+ <=> 2-Oxoglutarate + CO2 + NADPH + H+ (R00267, EC 1.1.1.42). Catalysed by isocitrate dehydrogenase: icd (P9303_25761).
NADP+ => NADPH. 6-Phospho-D-gluconate + NADP+ <=> D-Ribulose 5-phosphate + CO2 + NADPH + H+ (R01528, EC 1.1.1.44). Catalysed by 6-phosphogluconate dehydrogenase: gnd (P9303_16871).
NADP+ => NADPH. beta-D-Glucose 6-phosphate + NADP+ <=> D-Glucono-1,5-lactone 6-phosphate + NADPH + H+ (R02736, EC 1.1.1.363, 1.1.1.49). Catalysed by glucose-6-phosphate 1-dehydrogenase: zwf (P9303_09401).
Putrescine => Spermidine. S-Adenosylmethioninamine + Putrescine <=> 5'-Methylthioadenosine + Spermidine (R01920, EC 2.5.1.16). Catalysed by spermidine synthase: speE (P9303_29501).
Cadaverine => Aminopropylcadaverine. S-Adenosylmethioninamine + Cadaverine <=> 5'-Methylthioadenosine + Aminopropylcadaverine (R08359, EC 2.5.1.16). Catalysed by spermidine synthase: speE.

Compounds on the reference map, across all species
NADPH; NADP+; Acetyl-CoA; L-Glutamate; Glycine; Glutathione; Ascorbate; L-Ornithine; L-Cysteine; Glutathione disulfide; Putrescine; L-Amino acid; Spermidine; gamma-L-Glutamyl-L-cysteine; Spermine; RX; Cys-Gly; Cadaverine; 5-Oxoproline; Trypanothione; R-S-Glutathione; Trypanothione disulfide; Bis-gamma-glutamylcystine; (5-L-Glutamyl)-L-amino acid; Dehydroascorbate; S-Substituted L-cysteine; S-Substituted N-acetyl-L-cysteine; R-S-Cysteinylglycine; Glutathionylspermidine; Glutathionylspermine; Bis(glutathionyl)spermine; Bis(glutathionyl)spermine disulfide; Aminopropylcadaverine; Glutathionylaminopropylcadaverine; Homotrypanothione; Homotrypanothione disulfide; Tryparedoxin; Tryparedoxin disulfide

Name of this pathway: Glutathione metabolism - Prochlorococcus marinus MIT 9303
KEGG pathway pmf00480
Class: Metabolism > Metabolism of other amino acids

Related pathways
Arginine biosynthesis; Alanine, aspartate and glutamate metabolism; Cysteine and methionine metabolism; Taurine and hypotaurine metabolism; Cyanoamino acid metabolism
